Alpha-ribazole biosynthesis in Aromatoleum tolulyticum

Class: Nucleoside biosynthesis. Proteins placed by automatic annotation (unreviewed entries).

Sub-pathway: alpha-ribazole from 5,6-dimethylbenzimidazole
Step 1 of 2: nicotinate-nucleotide--dimethylbenzimidazole phosphoribosyltransferase (EC 2.4.2.21). Genes: cobT (SAMN05421829_113104, A0A1N7A6B9)
  5,6-dimethylbenzimidazole + nicotinate beta-D-ribonucleotide = alpha-ribazole 5'-phosphate + nicotinate + H(+) [RHEA:11196]
